Organism: Sorghum bicolor
Source: SorghumBicolorCyc table of 20230103 (computationally predicted pathway/genome database)

Reactions in order:
1. 5-hydroxy-CTP + H2O => 5-hydroxy-CMP + diphosphate + H+ (EC 3.6.1)
   no enzyme is linked to this step in the database
2. dUTP + H2O => H+ + dUMP + diphosphate (EC 3.6.1.23, 3.6.1.9)
   enzyme: dUTP diphosphatase, encoded by Sobic.010G148866, Sobic.001G142000, Sobic.002G008500, Sobic.002G303700, Sobic.006G038800, Sobic.006G036700, Sobic.001G230200, Sobic.007G190200, Sobic.007G194100, Sobic.004G202900, Sobic.008G140100, Sobic.008G140300, Sobic.003G326100, Sobic.003G030700
3. dCTP + H2O => H+ + dCMP + diphosphate (EC 3.6.1.9, 3.6.1.12, 3.6.1.65)
   enzyme: dCTP pyrophosphohydrolase, encoded by Sobic.004G146200, Sobic.006G147200
   enzyme: nucleotide diphosphatase, encoded by Sobic.002G008500, Sobic.002G303700, Sobic.006G038800, Sobic.006G036700, Sobic.001G230200, Sobic.007G190200, Sobic.007G194100, Sobic.004G202900, Sobic.008G140100, Sobic.008G140300, Sobic.003G326100, Sobic.003G030700

Genes (16): Sobic.010G148866, Sobic.001G142000, Sobic.002G008500, Sobic.002G303700, Sobic.006G038800, Sobic.006G036700, Sobic.001G230200, Sobic.007G190200, Sobic.007G194100, Sobic.004G202900, Sobic.008G140100, Sobic.008G140300, Sobic.003G326100, Sobic.003G030700, Sobic.004G146200, Sobic.006G147200

Pathway name: pyrimidine deoxyribonucleotides dephosphorylation

Identifier: PWY-7206
Pathway class: Metabolic Clusters; Pyrimidine Deoxyribonucleoside Degradation
Evidence in the reference record: experimental
